# Photosynthesis > photophosphorylation > photosystem II > photosynthetic acclimation > non-photochemical quenching (NPQ) > qE/qZ-type quenching > xanthophyll cycle

Organism: Anthoceros agrestis
Source: MapMan bin assignment (PLAZA 5.0)

Photosynthesis > photophosphorylation > photosystem II > photosynthetic acclimation > non-photochemical quenching (NPQ) > qE/qZ-type quenching > xanthophyll cycle > violaxanthin de-epoxidase (VDE) (1):
- AagrBONN_evm.TU.Sc2ySwM_228.1660

Identifier: 1.1.1.5.3.1.2
Parent bin: Photosynthesis > photophosphorylation > photosystem II > photosynthetic acclimation > non-photochemical quenching (NPQ) > qE/qZ-type quenching
Child terms with annotated genes: Photosynthesis > photophosphorylation > photosystem II > photosynthetic acclimation > non-photochemical quenching (NPQ) > qE/qZ-type quenching > xanthophyll cycle > violaxanthin de-epoxidase (VDE) (1)
